A KEGG organism pathway
Organism: Adlercreutzia hattorii (Prokaryotes > Bacteria > Actinomycetota > Adlercreutzia)
Derived from the reference map by orthology, which does not show that the pathway is active here.

[Reaction sequence 1]
1) D-Fructose 6-phosphate + D-Glyceraldehyde 3-phosphate <=> D-Erythrose 4-phosphate + D-Xylulose 5-phosphate (R01067, EC 2.2.1.1). Catalysed by transketolase: def (ADCFC_10910), fmt (ADCFC_10920).
2) D-Erythrose 4-phosphate + D-Fructose 6-phosphate <=> Sedoheptulose 7-phosphate + D-Glyceraldehyde 3-phosphate. Sedoheptulose 7-phosphate + D-Glyceraldehyde 3-phosphate <=> D-Erythrose 4-phosphate + D-Fructose 6-phosphate (R08575, EC 2.2.1.2). Catalysed by transaldolase: tal (ADCFC_10520).
3) Sedoheptulose 7-phosphate + D-Glyceraldehyde 3-phosphate <=> D-Ribose 5-phosphate + D-Xylulose 5-phosphate (R01641, EC 2.2.1.1). Catalysed by transketolase: def, fmt.
4) D-Xylulose 5-phosphate <=> D-Ribulose 5-phosphate. D-Ribulose 5-phosphate <=> D-Xylulose 5-phosphate (R01529, EC 5.1.3.1). Catalysed by ribulose-phosphate 3-epimerase: rpe (ADCFC_15060).
5) D-Ribulose 5-phosphate <=> D-Ribose 5-phosphate. D-Ribose 5-phosphate <=> D-Ribulose 5-phosphate (R01056, EC 5.3.1.6). Catalysed by ribose 5-phosphate isomerase B: rpiB (ADCFC_16100).

[Reaction sequence 2 (genes listed for only part of it)]
1) beta-D-Glucose 6-phosphate => D-Glucono-1,5-lactone 6-phosphate. Reaction R02736 or R10907. No gene is listed for this step.
2) D-Glucono-1,5-lactone 6-phosphate => 6-Phospho-D-gluconate. Reaction R02035. No gene is listed for this step.
3) 6-Phospho-D-gluconate => D-Ribulose 5-phosphate. Reaction R01528 or R10221. No gene is listed for this step.
4) D-Ribulose 5-phosphate <=> D-Xylulose 5-phosphate. Reaction R01529 (rpe), as in step 4 of reaction sequence 1.
5) From the product of step 3: D-Ribulose 5-phosphate <=> D-Ribose 5-phosphate. Reaction R01056 (rpiB), as in step 5 of reaction sequence 1.
6) D-Ribose 5-phosphate + D-Xylulose 5-phosphate <=> Sedoheptulose 7-phosphate + D-Glyceraldehyde 3-phosphate. Reaction R01641 (def, fmt), as in step 3 of reaction sequence 1.
7) Sedoheptulose 7-phosphate + D-Glyceraldehyde 3-phosphate <=> D-Erythrose 4-phosphate + D-Fructose 6-phosphate. Reaction R08575 (tal), as in step 2 of reaction sequence 1.
8) D-Erythrose 4-phosphate + D-Xylulose 5-phosphate <=> D-Fructose 6-phosphate + D-Glyceraldehyde 3-phosphate. Reaction R01067 (def, fmt), as in step 1 of reaction sequence 1.
9) D-Fructose 6-phosphate <=> alpha-D-Glucose 6-phosphate. alpha-D-Glucose 6-phosphate <=> D-Fructose 6-phosphate (R13199, EC 5.3.1.9). Catalysed by glucose-6-phosphate isomerase: ADCFC_02770.
10) alpha-D-Glucose 6-phosphate <=> beta-D-Glucose 6-phosphate (R02739, EC 5.3.1.9). Catalysed by glucose-6-phosphate isomerase: ADCFC_02770.

[Further reactions]
  D-Fructose 1,6-bisphosphate <=> D-Glyceraldehyde 3-phosphate. D-Fructose 1,6-bisphosphate <=> Glycerone phosphate + D-Glyceraldehyde 3-phosphate (R01068, EC 4.1.2.13). Catalysed by fructose-bisphosphate aldolase / 6-deoxy-5-ketofructose 1-phosphate synthase: ADCFC_22570.
  D-Ribose 5-phosphate <=> 5-Phospho-alpha-D-ribose 1-diphosphate. ATP + D-Ribose 5-phosphate <=> AMP + 5-Phospho-alpha-D-ribose 1-diphosphate (R01049, EC 2.7.6.1). Catalysed by ribose-phosphate pyrophosphokinase: ADCFC_08100.
  D-Fructose 1,6-bisphosphate => D-Fructose 6-phosphate. D-Fructose 1,6-bisphosphate + H2O <=> D-Fructose 6-phosphate + Orthophosphate (R00762, EC 3.1.3.11). Catalysed by fructose-1,6-bisphosphatase III: fbp (ADCFC_06390).
  alpha-D-Glucose 6-phosphate <=> beta-D-Fructose 6-phosphate (R02740, EC 5.3.1.9). Catalysed by glucose-6-phosphate isomerase: ADCFC_02770.

Name of this pathway: Pentose phosphate pathway - Adlercreutzia hattorii
KEGG pathway ahat00030
Class: Metabolism > Carbohydrate metabolism

[Modules complete in this genome]
  PRPP biosynthesis, ribose-5P => PRPP (M00005)
  Pentose phosphate pathway, non-oxidative phase, fructose-6P => ribose-5P (M00007)
